Cc10_g00180 targets
Coffea canephora, PlantRegMap

Method: promoter scan with the factor's binding motif, no further support

Genes with the motif in their promoter (132):
Cc00_g00110, Cc00_g00400, Cc00_g04840, Cc00_g05960, Cc00_g06110, Cc00_g07040, Cc00_g08460, Cc00_g08920, Cc00_g09650, Cc00_g14180, Cc00_g16110, Cc00_g16220, Cc00_g16870, Cc00_g18160, Cc00_g20740, Cc00_g25120, Cc00_g25240, Cc00_g28000, Cc00_g33780, Cc01_g06410, Cc01_g12030, Cc01_g12770, Cc01_g13430, Cc01_g16310, Cc01_g16480,
Cc01_g16970, Cc01_g19100, Cc01_g21520, Cc02_g04320, Cc02_g04740, Cc02_g05220, Cc02_g07090, Cc02_g07280, Cc02_g09010, Cc02_g10560, Cc02_g11750, Cc02_g13200, Cc02_g21060, Cc02_g23690, Cc02_g28200, Cc02_g29620, Cc02_g34940, Cc02_g37800, Cc03_g00700, Cc03_g01400, Cc03_g02910, Cc03_g05930, Cc03_g06140, Cc03_g13310, Cc03_g16150,
Cc04_g00650, Cc04_g02360, Cc04_g04740, Cc04_g05000, Cc04_g06770, Cc04_g07340, Cc04_g07600, Cc04_g07610, Cc04_g08250, Cc04_g08760, Cc04_g14140, Cc04_g14340, Cc04_g14780, Cc04_g14790, Cc05_g02240, Cc05_g02950, Cc05_g04350, Cc05_g08020, Cc05_g08400, Cc05_g10120, Cc05_g11400, Cc05_g13600, Cc05_g15270, Cc06_g00650, Cc06_g01700,
Cc06_g02640, Cc06_g03160, Cc06_g03720, Cc06_g03910, Cc06_g04810, Cc06_g04840, Cc06_g06980, Cc06_g15640, Cc06_g19910, Cc06_g21590, Cc06_g22170, Cc07_g00670, Cc07_g01160, Cc07_g01790, Cc07_g01970, Cc07_g01980, Cc07_g06620, Cc07_g10900, Cc07_g12150, Cc07_g12860, Cc07_g14690, Cc07_g18270, Cc07_g18870, Cc07_g19010, Cc07_g20470,
Cc08_g01100, Cc08_g04680, Cc08_g04970, Cc08_g08670, Cc08_g09370, Cc08_g10800, Cc08_g11370, Cc08_g12530, Cc08_g12920, Cc08_g14420, Cc08_g15010, Cc08_g16060, Cc09_g01020, Cc09_g01470, Cc09_g02330, Cc09_g02600, Cc09_g06280, Cc09_g09060, Cc09_g10400, Cc10_g08670, Cc10_g10690, Cc10_g12240, Cc10_g16370, Cc11_g00390, Cc11_g00400,
Cc11_g05320, Cc11_g08320, Cc11_g08840, Cc11_g10490, Cc11_g11500, Cc11_g13640, Cc11_g16130
